Pathway: p53 signaling pathway - Phalacrocorax aristotelis (European shag)
KEGG pathway parx04115
Organism: Phalacrocorax aristotelis (European shag) (Eukaryotes > Animals > Birds > other Neoaves)
Derived from the reference map by orthology, which does not show that the pathway is active here.
Only part of this genome's gene assignments is listed here.
Class: Cellular Processes > Cell growth and death

Interactions and regulation (reference wiring, genes placed by orthology):
CDKN1A/142065628 [CDKN1A] inhibits the complex of CDK6 + CCND1/CCND2/CCND3 and the complex of CDK2 + CCNE2/CCNE1.
SFN inhibits the complex of CDK1 + CCNB1/CCNB2.
ATR activates CHEK1 by phosphorylation.
GADD45B/GADD45G/GADD45A inhibits the complex of CDK1 + CCNB1/CCNB2.
SIVA1 inhibits BCL2L1 and BCL2.
BCL2 inhibits BAX.
BCL2L1 inhibits BAX.
BID acts indirectly on CYCS/142057019 [CYC].
CYCS/142057019 [CYC] activates CASP9.
CASP9 activates CASP3.
APAF1 activates CASP9.
MDM4 activates MDM2.
IGFBP3 inhibits IGF1.

Genes:
PTEN (142064622): phosphatidylinositol-3,4,5-trisphosphate 3-phosphatase and dual-specificity protein phosphatase PTEN [K01110; EC 3.1.3.16, 3.1.3.48, 3.1.3.67]
APAF1 (142051125): apoptotic protease-activating factor [K02084]
CDK1 (142064526): cyclin-dependent kinase 1 [K02087; EC 2.7.11.22, 2.7.11.23]
CDK6 (142052561): cyclin-dependent kinase 6 [K02091; EC 2.7.11.22]
BAX (142051139): apoptosis regulator BAX [K02159]
BCL2 (142053086): apoptosis regulator Bcl-2 [K02161]
CASP3 (142056456): caspase 3 [K02187; EC 3.4.22.56]
CDK2 (142048661): cyclin-dependent kinase 2 [K02206; EC 2.7.11.22]
CHEK1 (142067663): serine/threonine-protein kinase CHEK1 [K02216; EC 2.7.11.1]
SERPINE1 (142051317): plasminogen activator inhibitor 1 [K03982]
FAS (142063736): tumor necrosis factor receptor superfamily member 6 [K04390]
CASP9 (142066503): caspase 9 [K04399; EC 3.4.22.62]
GADD45B (142049467): growth arrest and DNA-damage-inducible protein [K04402]
GADD45G (142050328): growth arrest and DNA-damage-inducible protein [K04402]
GADD45A (142059057): growth arrest and DNA-damage-inducible protein [K04402]
CCND1 (142057984): G1/S-specific cyclin-D1 [K04503]
BCL2L1 (142064279): Bcl-2-like 1 (apoptosis regulator Bcl-X) [K04570]
BID (142067231): BH3 interacting domain death agonist [K04726]
ATM (142052433): serine-protein kinase ATM [K04728; EC 2.7.11.1]
IGF1 (142048260): insulin-like growth factor 1 [K05459]
CCNB1 (142050346): G2/mitotic-specific cyclin-B1 [K05868]
CD82 (142057719): CD82 antigen [K06509]
142065628: cyclin-dependent kinase inhibitor 1A [K06625]
CDKN1A (142067188): cyclin-dependent kinase inhibitor 1A [K06625]
CCNE2 (142053588): G1/S-specific cyclin-E1 [K06626]
CCNE1 (142061011): G1/S-specific cyclin-E1 [K06626]
ATR (142059775): serine/threonine-protein kinase ATR [K06640; EC 2.7.11.1]
MDM2 (142051604): E3 ubiquitin-protein ligase Mdm2 [K06643; EC 2.3.2.27]
SFN (142066737): stratifin [K06644]
TSC2 (142062366): tuberous sclerosis 2 [K07207]
CYCS (142052656): cytochrome c [K08738]
142057019: cytochrome c [K08738]
MDM4 (142067347): protein Mdm4 [K10127]
PIDD1 (142057776): leucine-rich repeats and death domain-containing protein [K10130]
142049573: phorbol-12-myristate-13-acetate-induced protein 1-like [K10131]
EI24 (142067533): etoposide-induced 2.4 mRNA [K10134]
IGFBP3 (142052921): insulin-like growth factor-binding protein 3 [K10138]
SERPINB5 (142053081): serpin B5 [K10139]
DDB2 (142062678): DNA damage-binding protein 2 [K10140]
SESN3 (142051874): sestrin 1/3 [K10141]
SESN1 (142054617): sestrin 1/3 [K10141]
142063300: sestrin 1/3 [K10141]
STEAP3 (142057253): metalloreductase STEAP3 [K10142; EC 1.16.1.-]
COP1 (142058882): E3 ubiquitin-protein ligase RFWD2 [K10143; EC 2.3.2.27]
RCHY1 (142055981): RING finger and CHY zinc finger domain-containing protein 1 [K10144; EC 2.3.2.27]
CCNG1 (142061276): cyclin G1 [K10145]
PPM1D (142066191): protein phosphatase 1D [K10147; EC 3.1.3.16]
TP73 (142066464): tumor protein p73 [K10148]
CCND2 (142065338): G1/S-specific cyclin-D2 [K10151]
CCND3 (142067268): G1/S-specific cyclin-D3 [K10152]
RRM2B (142053630): ribonucleoside-diphosphate reductase subunit M2 [K10808; EC 1.17.4.1]
RRM2 (142054358): ribonucleoside-diphosphate reductase subunit M2 [K10808; EC 1.17.4.1]
THBS1 (142061772): thrombospondin 1 [K16857]
GORAB (142058948): RAB6-interacting Golgin [K19748]
SESN2 (142066853): sestrin 2 [K20394]
CCNB2 (142060271): G2/mitotic-specific cyclin-B2 [K21770]
SIVA1 (142062094): apoptosis regulatory protein Siva [K22744]
AIFM2 (142064453): apoptosis-inducing factor 2 [K22745]
PPP1R13L (142049003): RelA-associated inhibitor [K27356]
